One subsystem of 1926276.3 (emmamglass/ProbioticsAndWomensHealth), a genome-scale metabolic model of Actinomyces culturomici: 12 reactions and 12 genes.
The model file names no subsystems; reactions are grouped by the subsystem or pathway that their identifiers have in BiGG, VMH, KEGG or MetaCyc, so a group may be only a fragment of its pathway.
Identifiers like csta:CSTAT_10645 are KEGG genes, often of other species, which seem to stand in for this genome's matching genes.

1. CoA:apo-[acyl-carrier-protein] pantetheinephosphotransferase, EC 2.7.8.-, 2.7.8.7
   apo-ACP + CoA <-> Adenosine 3-5-bisphosphate + ACP  (cytosol)
   Genes: csta:CSTAT_10645 or ahm:TL08_17625

2. (R)-Pantoate:NADP+ 2-oxidoreductase, EC 1.1.1.169
   Pantoate + NADP <-> 2-Dehydropantoate + NADPH + H+  (cytosol)
   Genes: gar:AOZ07_02360

3. ATP:pantothenate 4'-phosphotransferase, EC 2.7.1.33, 2.7.1.34
   Pantetheine + ATP <-> Phosphopantetheine + ADP + H+  (cytosol)
   Genes: amy:ADJ76_00545

4. Pantetheine-Phosphate Adenylyltransferase, EC 2.7.7.3
   Phosphopantetheine + ATP -> PPi + Dephospho-CoA  (cytosol)
   Genes: tes:BW730_02570

5. Dephospho-Coa Kinase, EC 2.7.1.24
   Dephospho-CoA + ATP -> ADP + CoA + H+  (cytosol)
   Genes: fsy:FsymDg_2143

6. ATP:pantothenate 4'-phosphotransferase, EC 2.7.1.33
   ATP + PAN <-> 4-phosphopantothenate + ADP + H+  (cytosol)
   Genes: amy:ADJ76_00545

7. (R)-4'-Phosphopantothenate:L-Cysteine Ligase, EC 6.3.2.5
   4-phosphopantothenate + CTP + L-Cysteine -> PPi + CMP + 2 H+ + (R)-4'-Phosphopantothenoyl-L-cysteine  (cytosol)
   Genes: rpc:RPC_0380 or amy:ADJ76_03215

8. ATP:pantothenate 4'-phosphotransferase, EC 2.7.1.33
   N-Pantothenoylcysteine + ATP <-> (R)-4'-Phosphopantothenoyl-L-cysteine + ADP + H+  (cytosol)
   Genes: amy:ADJ76_00545

9. N-[(R)-4'-Phosphopantothenoyl]-L-cysteine carboxy-lyase, EC 4.1.1.36
   (R)-4'-Phosphopantothenoyl-L-cysteine + H+ -> CO2 + Phosphopantetheine  (cytosol)
   Genes: rpc:RPC_0380 or amy:ADJ76_03215

10. Acetolactate Synthase, EC 2.2.1.6
   2 Pyruvate + H+ -> CO2 + ALCTT  (cytosol)
   Genes: soo:FBF35_06850 or soo:FBF35_06855

11. 2,3-Dihydroxy-3-Methylbutanoate:Nadp+ Oxidoreductase (Isomerizing), EC 1.1.1.86
   ALCTT + NADPH + H+ <-> NADP + 2,3-Dihydroxy-isovalerate  (cytosol)
   Genes: soo:FBF35_06845

12. 2,3-Dihydroxy-3-methylbutanoate hydro-lyase, EC 4.2.1.9
   2,3-Dihydroxy-isovalerate -> H2O + 3-Methyl-2-oxobutanoate  (cytosol)
   Genes: mcu:HMPREF0573_11178

Subsystem: Pantothenate and CoA biosynthesis